nonaprenyl diphosphate biosynthesis II

Organism: Brassica rapa FPsc
Source: Brapa_FPscCyc table of 20180702 (computationally predicted pathway/genome database)

Reactions in order:
1. geranylgeranyl diphosphate + 5 3-methylbut-3-en-1-yl diphosphate => all-trans-nonaprenyl diphosphate + 5 diphosphate (EC 2.5.1.85; RXN-11486)
   enzyme: geranylgeranyl-diphosphate all-trans-nonaprenyl diphosphate synthase, encoded by Brara.C01749, Brara.E00961, Brara.F01193, Brara.G03590

Genes (4): Brara.C01749, Brara.E00961, Brara.F01193, Brara.G03590

Identifier: PWY-6520
Synonyms: solanesyl diphosphate biosynthesis; solanesyl pyrophosphate biosynthesis
Pathway class: Polyprenyl Biosynthesis
Linked pathways: (2E,6E)-farnesyl diphosphate -> trans, trans-farnesyl diphosphate biosynthesis
Evidence in the reference record: computational

Summary (from the reference record of this pathway):
Isoprenoids are among the most diverse and widely distributed natural compounds. They include both essential products (sterols, quinones, prenylated proteins, chlorophylls) and secondary metabolites (plant terpenoids and hormones) [PMID 15024605]. In this pathway all-trans-geranyl-geranyl diphosphate and multiple units of isopentenyl diphosphate (IPP) undergo a series of polymerizations to form a polyisoprenoid chain of nine units, known as all-trans-nonaprenyl diphosphate or solanesyl diphosphate. In most organisms, the enzyme that adds the isoprenyl units to form all-trans-nonaprenyl diphosphate prefers geranyl diphosphate, as described in nonaprenyl diphosphate biosynthesis I. However, the enzymes found in Arabidopsis thaliana were shown to prefer all-trans-geranyl-geranyl diphosphate [PMID 12437513]. Additional isoprenoid units are added to a maximal length that is determined by the specific synthase. Most organisms generate polyprenyl chains of predominantly one length. Once completed, the polyprenyl chain is incorporated into other molecules, such as quinones. However, the enzyme that attaches the polyprenyl chain to the quinone precursor molecule does not have a preference towards a particular length. Thus, the length of the polyprenyl chain in the mature quinone molecule is determined by the predominant polyprenyl diphosphate synthase enzyme of the organism. Quinones with nine isoprenyl units in the side chains are very common. They are the predominant form of plastoquinones, found in green plants and cyanobacteria, and are the major quinones in some large Gram-negative and Gram-positive genera, including the Pseudomonads and the Streptococci. Nine-isoprenyl quinones are also found in many animals, including the rat. Arabidopsis thaliana col possesses two alleles of solanesyl diphosphate synthases - SPS2 supplies the precursor of the plastoquinone side-chain, while SPS1 contributes to the biosynthesis of the ubiquinone side-chain [PMID 15784989]. A third view of the pathway (PWY-5805-ARA) shows FPP as the starting compound and explicitly depicts the intermediate compounds.
